Dopamine biosynthesis in Lynx canadensis

Class: Catecholamine biosynthesis. Proteins placed by automatic annotation (unreviewed entries).

Sub-pathway: dopamine from L-tyrosine
Step 1 of 2: tyrosine 3-monooxygenase (EC 1.14.16.2). Genes: TH (A0A667IB95)
  (6R)-L-erythro-5,6,7,8-tetrahydrobiopterin + L-tyrosine + O2 = (4aS,6R)-4a-hydroxy-L-erythro-5,6,7,8-tetrahydrobiopterin + L-dopa [RHEA:18201]
